A KEGG organism pathway
Organism: Streptomyces coeruleorubidus (Prokaryotes > Bacteria > Actinomycetota > Streptomyces)
The steps and any description are KEGG's general ones. This genome's genes are matched to them by orthology.

Reaction sequence 1 (genes listed for only part of it):
1) L-Tyrosine <=> 3-(4-Hydroxyphenyl)pyruvate. L-Tyrosine + 2-Oxoglutarate <=> 3-(4-Hydroxyphenyl)pyruvate + L-Glutamate (R00734, EC 2.6.1.1, 2.6.1.9). Catalysed by aspartate aminotransferase: CP976_25890; histidinol-phosphate aminotransferase: CP976_10555, CP976_11900, hisC (CP976_21750).
2) 3-(4-Hydroxyphenyl)pyruvate => Homogentisate. 3-(4-Hydroxyphenyl)pyruvate + Oxygen <=> Homogentisate + CO2 (R02521, EC 1.13.11.27). Catalysed by 4-hydroxyphenylpyruvate dioxygenase: hppD (CP976_17080).
3) Homogentisate => 4-Maleylacetoacetate. Homogentisate + Oxygen <=> 4-Maleylacetoacetate (R02519, EC 1.13.11.5). Catalysed by homogentisate 1,2-dioxygenase: CP976_09715.
4) 4-Maleylacetoacetate => 4-Fumarylacetoacetate. Reaction R03181. No gene is listed for this step.
5) 4-Fumarylacetoacetate => Acetoacetate + Fumarate. Acetoacetate + Fumarate <=> 4-Fumarylacetoacetate + H2O (R01364, EC 3.7.1.2). Catalysed by fumarylacetoacetase: fahA (CP976_25595).

Further reactions:
- 5-Carboxymethyl-2-hydroxymuconate <=> 5-Carboxy-2-oxohept-3-enedioate (R04379, EC 5.3.3.10). Catalysed by 5-carboxymethyl-2-hydroxymuconate isomerase: CP976_12805.
- L-Tyrosine => 3,4-Dihydroxy-L-phenylalanine. L-Tyrosine + Oxygen <=> 3,4-Dihydroxy-L-phenylalanine + H2O (R00731, EC 1.14.18.1). Catalysed by tyrosinase: CP976_15760, CP976_40205.
- 3,4-Dihydroxyphenylacetaldehyde => 3,4-Dihydroxyphenylacetate. 3,4-Dihydroxyphenylacetaldehyde + NAD+ + H2O <=> 3,4-Dihydroxyphenylacetate + NADH + H+ (R03300, EC 1.2.1.39). Catalysed by phenylacetaldehyde dehydrogenase: CP976_38985.
- 5,6-Dihydroxyindole => Indole-5,6-quinone. 2 5,6-Dihydroxyindole + Oxygen <=> 2 Indole-5,6-quinone + 2 H2O (R04884, EC 1.14.18.1). Catalysed by tyrosinase: CP976_15760, CP976_40205.
- Tyramine => 4-Hydroxyphenylacetaldehyde. Tyramine + H2O + Oxygen <=> 4-Hydroxyphenylacetaldehyde + Ammonia + Hydrogen peroxide (R02382, EC 1.4.3.4). Catalysed by monoamine oxidase: CP976_23000.
- 4-Hydroxyphenylacetaldehyde <=> 4-Hydroxyphenylacetate. 4-Hydroxyphenylacetaldehyde + NAD+ + H2O <=> 4-Hydroxyphenylacetate + NADH + H+ (R02695, EC 1.2.1.39). Catalysed by phenylacetaldehyde dehydrogenase: CP976_38985.
- 2,5-Dihydroxybenzoate => Maleylpyruvate. 2,5-Dihydroxybenzoate + Oxygen <=> Maleylpyruvate (R02656, EC 1.13.11.4). Catalysed by gentisate 1,2-dioxygenase: CP976_04335.
- Maleylpyruvate <=> 3-Fumarylpyruvate (R03868, EC 5.2.1.4). Catalysed by maleylpyruvate isomerase: CP976_04325, CP976_11230, CP976_39575.
- 3-Fumarylpyruvate => Pyruvate + Fumarate. 3-Fumarylpyruvate + H2O <=> Fumarate + Pyruvate (R01085, EC 3.7.1.5). Catalysed by acylpyruvate hydrolase: CP976_04330.
- 4-Hydroxyphenylacetaldehyde => 4-Hydroxyphenylethanol. 4-Hydroxyphenylethanol + NAD+ <=> 4-Hydroxyphenylacetaldehyde + NADH + H+ (R04304, EC 1.1.1.90). Catalysed by aryl-alcohol dehydrogenase: CP976_38990.
- L-Tyrosine => Dopaquinone. 3,4-Dihydroxy-L-phenylalanine + L-Tyrosine + Oxygen <=> Dopaquinone + 3,4-Dihydroxy-L-phenylalanine + H2O (R02078, EC 1.14.18.1). Catalysed by tyrosinase: CP976_15760, CP976_40205.
- Succinate semialdehyde => Succinate. Succinate semialdehyde + NAD+ + H2O <=> Succinate + NADH + H+ (R00713, EC 1.2.1.16). Catalysed by succinate-semialdehyde dehydrogenase / glutarate-semialdehyde dehydrogenase: CP976_01145, CP976_01685, CP976_06400, CP976_26510.
- Succinate semialdehyde => Succinate. Succinate semialdehyde + NADP+ + H2O <=> Succinate + NADPH + H+ (R00714, EC 1.2.1.16, 1.2.1.79). Catalysed by succinate-semialdehyde dehydrogenase / glutarate-semialdehyde dehydrogenase: CP976_01145, CP976_01685, CP976_06400, CP976_26510.
- Dopamine => 3,4-Dihydroxyphenylacetaldehyde. Dopamine + H2O + Oxygen <=> 3,4-Dihydroxyphenylacetaldehyde + Ammonia + Hydrogen peroxide (R04300, EC 1.4.3.4). Catalysed by monoamine oxidase: CP976_23000.
- 3-Methoxytyramine => 3-Methoxy-4-hydroxyphenylacetaldehyde. 3-Methoxytyramine + H2O + Oxygen <=> 3-Methoxy-4-hydroxyphenylacetaldehyde + Hydrogen peroxide + Ammonia (R04890, EC 1.4.3.4). Catalysed by monoamine oxidase: CP976_23000.
- L-Noradrenaline => 3,4-Dihydroxymandelaldehyde. L-Noradrenaline + H2O + Oxygen <=> 3,4-Dihydroxymandelaldehyde + Ammonia + Hydrogen peroxide (R02532, EC 1.4.3.4). Catalysed by monoamine oxidase: CP976_23000.
- L-Normetanephrine => 3-Methoxy-4-hydroxyphenylglycolaldehyde. L-Normetanephrine + H2O + Oxygen <=> 3-Methoxy-4-hydroxyphenylglycolaldehyde + Ammonia + Hydrogen peroxide (R04893, EC 1.4.3.4). Catalysed by monoamine oxidase: CP976_23000.
- L-Adrenaline => 3,4-Dihydroxymandelaldehyde. L-Adrenaline + H2O + Oxygen <=> 3,4-Dihydroxymandelaldehyde + Methylamine + Hydrogen peroxide (R02919, EC 1.4.3.4). Catalysed by monoamine oxidase: CP976_23000.
- L-Metanephrine => 3-Methoxy-4-hydroxyphenylglycolaldehyde. L-Metanephrine + H2O + Oxygen <=> 3-Methoxy-4-hydroxyphenylglycolaldehyde + Hydrogen peroxide + Methylamine (R04894, EC 1.4.3.4). Catalysed by monoamine oxidase: CP976_23000.
- 3,4-Dihydroxyphenylethyleneglycol <=> 3,4-Dihydroxymandelaldehyde. 3,4-Dihydroxyphenylethyleneglycol + NAD+ <=> 3,4-Dihydroxymandelaldehyde + NADH + H+ (R04880, EC 1.1.1.1). Catalysed by S-(hydroxymethyl)glutathione dehydrogenase / alcohol dehydrogenase: CP976_09665, CP976_13460; alcohol dehydrogenase, propanol-preferring: CP976_03905, CP976_15885.

Name of this pathway: Tyrosine metabolism - Streptomyces coeruleorubidus
KEGG pathway scoe00350
Class: Metabolism > Amino acid metabolism
